Cell cycle organisation > cell cycle control > regulation > MuvB/DREAM regulatory complexes > component LIN52-like
Aquilegia oxysepala, MapMan bin assignment (PLAZA 5.0)

Identifier: 13.1.2.1.2
Parent bin: Cell cycle organisation > cell cycle control > regulation > MuvB/DREAM regulatory complexes

Genes assigned to this bin (3):
- Aqoxy5G01031
- Aqoxy6G01687
- Aqoxy6G01688
